Organism: Cucumis sativus L.
Source: MapMan bin assignment (PLAZA 5.0)

Cystathionine gamma-synthase (1):
CsaV3_3G041150

Cystathionine beta-lyase (1):
CsaV3_6G031510

MapMan bin: Amino acid metabolism > biosynthesis > aspartate family > aspartate-derived amino acids > methionine > transsulfuration pathway
Identifier: 4.1.2.2.6.1
Parent bin: Amino acid metabolism > biosynthesis > aspartate family > aspartate-derived amino acids > methionine
Child terms with annotated genes: Amino acid metabolism > biosynthesis > aspartate family > aspartate-derived amino acids > methionine > transsulfuration pathway > cystathionine gamma-synthase (1); Amino acid metabolism > biosynthesis > aspartate family > aspartate-derived amino acids > methionine > transsulfuration pathway > cystathionine beta-lyase (1)
